Pathway: Aminoacyl-tRNA biosynthesis - Mesorhizobium huakuii
KEGG pathway mhua00970
Organism: Mesorhizobium huakuii (Prokaryotes > Bacteria > Alphaproteobacteria > Mesorhizobium)
Projected from a reference pathway through KEGG orthologs, so not all of it need apply to this organism.
Class: Genetic Information Processing > Translation

[Reactions]
  L-Asparaginyl-tRNA(Asn) => L-Aspartyl-tRNA(Asn). L-Asparaginyl-tRNA(Asn) + L-Glutamate + Orthophosphate + ADP <=> L-Aspartyl-tRNA(Asn) + L-Glutamine + ATP + H2O (R04212, EC 6.3.5.6). Catalysed by aspartyl-tRNA(Asn)/glutamyl-tRNA(Gln) amidotransferase subunit A: MCHK_0311, gatA (MCHK_2370), MCHK_4794; aspartyl-tRNA(Asn)/glutamyl-tRNA(Gln) amidotransferase subunit B: gatB (MCHK_1980); aspartyl-tRNA(Asn)/glutamyl-tRNA(Gln) amidotransferase subunit C: gatC (MCHK_2372).
  Glutaminyl-tRNA => L-Glutamyl-tRNA(Gln). Glutaminyl-tRNA + L-Glutamate + Orthophosphate + ADP <=> L-Glutamyl-tRNA(Gln) + L-Glutamine + ATP + H2O (R03905, EC 6.3.5.7). Catalysed by aspartyl-tRNA(Asn)/glutamyl-tRNA(Gln) amidotransferase subunit A: MCHK_0311, gatA, MCHK_4794; aspartyl-tRNA(Asn)/glutamyl-tRNA(Gln) amidotransferase subunit B: gatB; aspartyl-tRNA(Asn)/glutamyl-tRNA(Gln) amidotransferase subunit C: gatC.
  L-Glutamate => L-Glutamyl-tRNA(Glu). tRNA(Glu) + L-Glutamate + ATP <=> L-Glutamyl-tRNA(Glu) + Diphosphate + AMP (R05578, EC 6.1.1.17). Catalysed by glutamyl-tRNA synthetase: MCHK_2332, MCHK_2497.

[Other genes on the map]
  MCHK_08500: tRNA-Ala [K14218]
  MCHK_08735: tRNA-Ala [K14218]
  MCHK_08835: tRNA-Ala [K14218]
  MCHK_08885: tRNA-Ala [K14218]
  MCHK_08560: tRNA-Arg [K14219]
  MCHK_08585: tRNA-Arg [K14219]
  MCHK_08815: tRNA-Arg [K14219]
  MCHK_10390: tRNA-Arg [K14219]
  MCHK_09665: tRNA-Asn [K14220]
  MCHK_10180: tRNA-Asp [K14221]
  MCHK_09675: tRNA-Cys [K14222]
  MCHK_10240: tRNA-Cys [K14222]
  MCHK_09405: tRNA-Gln [K14223]
  MCHK_10235: tRNA-Gln [K14223]
  MCHK_10505: tRNA-Gln [K14223]
  MCHK_08800: tRNA-Glu [K14224]
  MCHK_09715: tRNA-Glu [K14224]
  MCHK_08685: tRNA-Gly [K14225]
  MCHK_10045: tRNA-Gly [K14225]
  MCHK_10940: tRNA-Gly [K14225]
  MCHK_10885: tRNA-His [K14226]
  MCHK_08830: tRNA-Ile [K14227]
  MCHK_08880: tRNA-Ile [K14227]
  MCHK_08625: tRNA-Leu [K14228]
  MCHK_08820: tRNA-Leu [K14228]
  MCHK_09555: tRNA-Leu [K14228]
  MCHK_09700: tRNA-Leu [K14228]
  MCHK_10110: tRNA-Leu [K14228]
  MCHK_09480: tRNA-Lys [K14229]
  MCHK_09880: tRNA-Lys [K14229]
  MCHK_08850: tRNA-Met [K14230]
  MCHK_08900: tRNA-Met [K14230]
  MCHK_09020: tRNA-Met [K14230]
  MCHK_09125: tRNA-Ile [K14230]
  MCHK_10910: tRNA-Phe [K14231]
  MCHK_10195: tRNA-Pro [K14232]
  MCHK_10395: tRNA-Pro [K14232]
  MCHK_10470: tRNA-Pro [K14232]
  MCHK_08770: tRNA-Ser [K14233]
  MCHK_08940: tRNA-Ser [K14233]
  MCHK_09990: tRNA-Ser [K14233]
  MCHK_10445: tRNA-Ser [K14233]
  MCHK_08460: tRNA-Thr [K14234]
  MCHK_10055: tRNA-Thr [K14234]
  MCHK_10905: tRNA-Thr [K14234]
  MCHK_10035: tRNA-Trp [K14235]
  MCHK_10050: tRNA-Tyr [K14236]
  MCHK_08995: tRNA-Val [K14237]
  MCHK_09935: tRNA-Val [K14237]
  MCHK_10175: tRNA-Val [K14237]
